Cell cycle organisation > organelle division > plastid division > FtsZ ring placement > assembly regulator (ARC6)
Vanilla planifolia, MapMan bin assignment (PLAZA 5.0)

Identifier: 13.6.1.2.5
Parent bin: Cell cycle organisation > organelle division > plastid division > FtsZ ring placement

Genes assigned to this bin (1):
- HPP92_022425
